Organism: Mus musculus (translated from human by orthology)
Evidence: text mining, prediction, high-throughput screens or automatic expansion of pathway diagrams; not curated as such by hand

Text-mined or predicted regulation:
- Transcription factors without a cited paper, each regulates transcription of [this gene product]: Ctcf, E2f4, Egr1, Foxa1, Foxp1, Gata3, Hnf4a, Mitf, Tfap2c [PAZAR, DoRothEA confidence D]; Srf [ENCODE-proximal]

Target: Lag3
Identifier: Q61790
Protein name: Lymphocyte activation gene 3 protein